Pathway: Pinene, camphor and geraniol degradation - Mycobacterium kiyosense
KEGG pathway mky00907
Organism: Mycobacterium kiyosense (Prokaryotes > Bacteria > Actinomycetota > Mycobacterium)
Derived from the reference map by orthology, which does not show that the pathway is active here.
Only part of this genome's gene assignments is listed here.
Class: Metabolism > Metabolism of terpenoids and polyketides

## Reactions
3-Hydroxy-3-(4-methylpent-3-en-1-yl)glutaryl-CoA => 7-Methyl-3-oxo-6-octenoyl-CoA. 3-Hydroxy-3-(4-methylpent-3-en-1-yl)glutaryl-CoA <=> 7-Methyl-3-oxo-6-octenoyl-CoA + Acetate (R08090, EC 4.1.3.4). Catalysed by hydroxymethylglutaryl-CoA lyase: IWGMT90018_15280.
7-Methyl-3-oxo-6-octenoyl-CoA => 5-Methylhex-4-enoyl-CoA. 7-Methyl-3-oxo-6-octenoyl-CoA + CoA <=> 5-Methylhex-4-enoyl-CoA + Acetyl-CoA (R08091, EC 2.3.1.16). Catalysed by acetyl-CoA acyltransferase: ltp1_1 (IWGMT90018_01770), ltp1_2 (IWGMT90018_39160), IWGMT90018_46430, IWGMT90018_49380, IWGMT90018_54480, IWGMT90018_62320.
(2E)-5-Methylhexa-2,4-dienoyl-CoA => 3-Hydroxy-5-methylhex-4-enoyl-CoA. (2E)-5-Methylhexa-2,4-dienoyl-CoA + H2O <=> 3-Hydroxy-5-methylhex-4-enoyl-CoA (R08093, EC 4.2.1.17). Catalysed by enoyl-CoA hydratase: echA17 (IWGMT90018_17810), echA12 (IWGMT90018_34990), IWGMT90018_47620, echA8 (IWGMT90018_50640); 3-hydroxyacyl-CoA dehydrogenase / enoyl-CoA hydratase / 3-hydroxybutyryl-CoA epimerase: fadB (IWGMT90018_53630).
3-Hydroxy-5-methylhex-4-enoyl-CoA => 5-Methyl-3-oxo-4-hexenoyl-CoA. 3-Hydroxy-5-methylhex-4-enoyl-CoA + NAD+ <=> 5-Methyl-3-oxo-4-hexenoyl-CoA + NADH + H+ (R08094, EC 1.1.1.35). Catalysed by 3-hydroxyacyl-CoA dehydrogenase / enoyl-CoA hydratase / 3-hydroxybutyryl-CoA epimerase: fadB.
5-Methyl-3-oxo-4-hexenoyl-CoA => 3-Methylcrotonyl-CoA. 5-Methyl-3-oxo-4-hexenoyl-CoA + CoA <=> 3-Methylcrotonyl-CoA + Acetyl-CoA (R08095, EC 2.3.1.16). Catalysed by acetyl-CoA acyltransferase: ltp1_1, ltp1_2, IWGMT90018_46430, IWGMT90018_49380, IWGMT90018_54480, IWGMT90018_62320.
cis-2-Methyl-5-isopropylhexa-2,5-dienoyl-CoA => 3-Hydroxy-2,6-dimethyl-5-methylene-heptanoyl-CoA. cis-2-Methyl-5-isopropylhexa-2,5-dienoyl-CoA + H2O <=> 3-Hydroxy-2,6-dimethyl-5-methylene-heptanoyl-CoA (R06411, EC 4.2.1.17). Catalysed by enoyl-CoA hydratase: echA17, echA12, IWGMT90018_47620, echA8; 3-hydroxyacyl-CoA dehydrogenase / enoyl-CoA hydratase / 3-hydroxybutyryl-CoA epimerase: fadB.
trans-2-Methyl-5-isopropylhexa-2,5-dienoyl-CoA => 3-Hydroxy-2,6-dimethyl-5-methylene-heptanoyl-CoA. trans-2-Methyl-5-isopropylhexa-2,5-dienoyl-CoA + H2O <=> 3-Hydroxy-2,6-dimethyl-5-methylene-heptanoyl-CoA (R06412, EC 4.2.1.17). Catalysed by enoyl-CoA hydratase: echA17, echA12, IWGMT90018_47620, echA8; 3-hydroxyacyl-CoA dehydrogenase / enoyl-CoA hydratase / 3-hydroxybutyryl-CoA epimerase: fadB.
Links (R)-(+)-Citronellal and Citronellate. (R)-(+)-Citronellal + NAD+ + H2O <=> Citronellate + NADH + H+ (R08087, EC 1.2.1.-). Catalysed by citronellol/citronellal dehydrogenase: IWGMT90018_54110.
Links (S)-(-)-Citronellal and Citronellate. (S)-(-)-Citronellal + NAD+ + H2O <=> Citronellate + NADH + H+ (R08096, EC 1.2.1.-). Catalysed by citronellol/citronellal dehydrogenase: IWGMT90018_54110.
Links beta-Citronellol and (R)-(+)-Citronellal. beta-Citronellol + NAD+ <=> (R)-(+)-Citronellal + NADH + H+ (R10125, EC 1.1.1.-). Catalysed by citronellol/citronellal dehydrogenase: IWGMT90018_54110.
Links (-)-Citronellol and (S)-(-)-Citronellal. (-)-Citronellol + NAD+ <=> (S)-(-)-Citronellal + NADH + H+ (R10126, EC 1.1.1.-). Catalysed by citronellol/citronellal dehydrogenase: IWGMT90018_54110.
